Mmp1b
Organism: Mus musculus (translated from human by orthology)
Evidence: text mining, prediction, high-throughput screens or automatic expansion of pathway diagrams; not curated as such by hand
Identifier: G5E8A9

Text-mined or predicted regulation:
- Pkdcc (Extracellular tyrosine-protein kinase PKDCC) acts on Mmp1b [REACH; PMID 25862977]
- Hif1a (Hypoxia-inducible factor 1-alpha) induces transcription of Mmp1b [GEREDB; PMID 17335808, 18588890, 20102637]
- Rara (Retinoic acid receptor alpha) induces transcription of Mmp1b [ExTRI, GEREDB; PMID 10415749, 15246741, 1682056]
- Spi1 (Transcription factor PU.1) represses transcription of Mmp1b [ExTRI, GEREDB; PMID 14688368, 17030072, 9178763]
- Ahr induces transcription of Mmp1b [ExTRI, GEREDB; PMID 15075337, 19755661]
- Ar (Androgen receptor) represses transcription of Mmp1b [ExTRI, GEREDB; PMID 17636177, 8798622]
- Hr induces transcription of Mmp1b [ExTRI; PMID 22314224, 23684955]
- Kat7 (Histone acetyltransferase KAT7) induces transcription of Mmp1b [ExTRI; PMID 11502752, 16569638]
- Atf2 (Cyclic AMP-dependent transcription factor ATF-2) induces transcription of Mmp1b [ExTRI; PMID 11156425]
- Bcl3 (B-cell lymphoma 3 protein homolog) induces transcription of Mmp1b [ExTRI; PMID 12483727]
- Cebpg (CCAAT/enhancer-binding protein gamma) induces transcription of Mmp1b [ExTRI; PMID 16453302]
- Egr1 (Early growth response protein 1) induces transcription of Mmp1b [ExTRI; PMID 20395449]
- Ehf (ETS homologous factor) represses transcription of Mmp1b [ExTRI, GEREDB; PMID 12444029]
- Elf2 (ETS-related transcription factor Elf-2) induces transcription of Mmp1b [ExTRI; PMID 10913304]
- Esr1 (Estrogen receptor) induces transcription of Mmp1b [ExTRI; PMID 18508261]
- Esr2 (Estrogen receptor beta) induces transcription of Mmp1b [ExTRI; PMID 18358246]
- Ewsr1 induces transcription of Mmp1b [ExTRI; PMID 14550555]
- Foxn1 (Forkhead box protein N1) induces transcription of Mmp1b [ExTRI; PMID 21056989]
- Foxo1 (Forkhead box protein O1) induces transcription of Mmp1b [GEREDB; PMID 19675556]
- Hopx (Homeodomain-only protein) induces transcription of Mmp1b [ExTRI; PMID 10913304]
- Junb (Transcription factor JunB) induces transcription of Mmp1b [ExTRI, GEREDB; PMID 9178763]
- Myb induces transcription of Mmp1b [ExTRI; PMID 22439866]
- Ncor2 represses transcription of Mmp1b [ExTRI, GEREDB; PMID 9266828]
- Nr2c2 (Nuclear receptor subfamily 2 group C member 2) induces transcription of Mmp1b [ExTRI; PMID 11259586]
- Nr4a1 (Nuclear receptor subfamily 4 group A member 1) represses transcription of Mmp1b [GEREDB; PMID 20189954]
- Sp1 induces transcription of Mmp1b [ExTRI; PMID 12538496]
- Tcf7l2 induces transcription of Mmp1b [TFactS, DoRothEA confidence D; PMID 12384519]
- Thra (Thyroid hormone receptor alpha) represses transcription of Mmp1b [ExTRI, GEREDB; PMID 1682056]
- Zbtb33 (Transcriptional regulator Kaiso) induces transcription of Mmp1b [ExTRI; PMID 21554891]
- Transcription factors without a cited paper, each regulates transcription of Mmp1b: Ctcf, Stat1, Tfap2c [PAZAR, DoRothEA confidence D]; Gata2 [ENCODE-proximal, PAZAR, DoRothEA confidence D]